Pathway: Mismatch repair - Micromonospora robiginosa
KEGG pathway mfeu03430
Organism: Micromonospora robiginosa (Prokaryotes > Bacteria > Actinomycetota > Micromonospora)
Projected from a reference pathway through KEGG orthologs, so not all of it need apply to this organism.
Class: Genetic Information Processing > Replication and repair

DNA mismatch repair (MMR) is a highly conserved biological pathway that plays a key role in maintaining genomic stability. MMR corrects DNA mismatches generated during DNA replication, thereby preventing mutations from becoming permanent in dividing cells. MMR also suppresses homologous recombination and was recently shown to play a role in DNA damage signaling. Defects in MMR are associated with genome-wide instability, predisposition to certain types of cancer including HNPCC, resistance to certain chemotherapeutic agents, and abnormalities in meiosis and sterility in mammalian systems. The Escherichia coli MMR pathway has been extensively studied and is well characterized. In E. coli, the mismatch-activated MutS-MutL-ATP complex licenses MutH to incise the nearest unmethylated GATC sequence. UvrD and an exonuclease generate a gap. This gap is filled by pol III and DNA ligase. The GATC sites are then methylated by Dam. Several human MMR proteins have been identified based on their homology to E. coli MMR proteins. These include human homologs of MutS and MutL. Although E. coli MutS and MutL proteins are homodimers, human MutS and MutL homologs are heterodimers. The role of hemimethylated dGATC sites as a signal for strand discrimination is not conserved from E. coli to human. Human MMR is presumed to be nick-directed in vivo, and is thought to discriminate daughter and template strands using a strand-specific nick.

Genes:
H1D33_01920: ATP-dependent DNA helicase UvrD2 [K03657; EC 5.6.2.4]
H1D33_02000: UvrD-helicase domain-containing protein [K03657; EC 5.6.2.4]
pcrA (H1D33_02410): DNA helicase PcrA [K03657; EC 5.6.2.4]
xseA (H1D33_10975): exodeoxyribonuclease VII large subunit [K03601; EC 3.1.11.6]
H1D33_10970: exodeoxyribonuclease VII small subunit [K03602; EC 3.1.11.6]
ssb (H1D33_00560): single-stranded DNA-binding protein [K03111]
H1D33_06745: single-stranded DNA-binding protein [K03111]
dnaE (H1D33_17395): DNA polymerase III subunit alpha [K02337; EC 2.7.7.7]
dnaN (H1D33_06925): DNA polymerase III subunit beta [K02338; EC 2.7.7.7]
H1D33_05810: DNA polymerase III subunit gamma and tau [K02343; EC 2.7.7.7]
holA (H1D33_00015): DNA polymerase III subunit delta [K02340; EC 2.7.7.7]
H1D33_09070: DNA polymerase III subunit delta' [K02341; EC 2.7.7.7]
H1D33_28380: DEDD exonuclease domain-containing protein [K02342; EC 2.7.7.7]
ligA (H1D33_13150): NAD-dependent DNA ligase LigA [K01972; EC 6.5.1.2]
